A KEGG organism pathway
Organism: Halostagnicola larsenii (Prokaryotes > Archaea > Methanobacteriota > Halostagnicola)
Genes are placed on KEGG's reference pathway by orthology. The organism may not use every step.

Reactions
- 3-Oxo-OPC8-CoA => OPC6-CoA. OPC6-CoA + Acetyl-CoA <=> CoA + 3-Oxo-OPC8-CoA (R07891, EC 2.3.1.16). Catalysed by acetyl-CoA acyltransferase: HALLA_01445, HALLA_06385.
- 3-Oxo-OPC6-CoA => OPC4-CoA. OPC4-CoA + Acetyl-CoA <=> CoA + 3-Oxo-OPC6-CoA (R07895, EC 2.3.1.16). Catalysed by acetyl-CoA acyltransferase: HALLA_01445, HALLA_06385.
- 3-Oxo-OPC4-CoA => (+)-7-Isojasmonic acid CoA. (+)-7-Isojasmonic acid CoA + Acetyl-CoA <=> CoA + 3-Oxo-OPC4-CoA (R07899, EC 2.3.1.16). Catalysed by acetyl-CoA acyltransferase: HALLA_01445, HALLA_06385.

Compounds on the reference map, across all species
Phosphatidylcholine; (9S,13S,15Z)-12-Oxophyto-10,15-dienoate; (9Z,15Z)-(13S)-12,13-Epoxyoctadeca-9,11,15-trienoic acid; (9S,13S,15Z)-12-Oxo-10,11-dihydrophyto-15-enoate; 13(S)-HPOT; (9Z,12Z,15Z)-Octadecatrienoic acid; (-)-Jasmonic acid; 3-Hexenol; Methyl jasmonate; Stearidonic acid; Traumatic acid; Traumatin; 3-Hexenal; 12-Oxo-9(Z)-dodecenoic acid; 13(S)-HOT; (+)-7-Isojasmonic acid; (+)-7-Isomethyljasmonate; Etherolenic acid; Colnelenic acid; 9(S)-HPOT; 9-Oxononanoic acid; 3,6-Nonadienal; 9,10-EOT; 10-OPDA; 9(S)-HOT; OPC8-CoA; trans-2-Enoyl-OPC8-CoA; 3-Oxo-OPC8-CoA; OPC6-CoA; trans-2-Enoyl-OPC6-CoA; 3-Oxo-OPC6-CoA; OPC4-CoA; trans-2-Enoyl-OPC4-CoA; 3-Oxo-OPC4-CoA; (+)-7-Isojasmonic acid CoA; 2(R)-HPOT; 2(R)-HOT; Heptadecatrienal; Norlinolenic acid; Volicitin; 17-Hydroxylinolenic acid; (3Z)-Hex-3-en-1-yl acetate; 9-Hydroxy-12-oxo-10(E),15(Z)-octadecadienoic acid; 9-Hydroxy-12-oxo-15(Z)-octadecenoic acid

This pathway is alpha-Linolenic acid metabolism - Halostagnicola larsenii.
KEGG pathway hlr00592
Class: Metabolism > Lipid metabolism
